L-valine biosynthesis in Flavobacterium pallidum

Class: Amino-acid biosynthesis. Proteins placed by automatic annotation (unreviewed entries).

Sub-pathway: L-valine from pyruvate
Step 4 of 4: branched-chain-amino-acid transaminase (EC 2.6.1.42). Genes: HYN49_10880 (A0A2S1SIW9)
  L-isoleucine + 2-oxoglutarate = (S)-3-methyl-2-oxopentanoate + L-glutamate [RHEA:24801]
  L-leucine + 2-oxoglutarate = 4-methyl-2-oxopentanoate + L-glutamate [RHEA:18321]
  L-valine + 2-oxoglutarate = 3-methyl-2-oxobutanoate + L-glutamate [RHEA:24813]
Step 4 of 4: branched-chain-amino-acid transaminase (EC 2.6.1.42). Genes: HYN49_00800 (A0A2S1SDS1)
  L-isoleucine + 2-oxoglutarate = (S)-3-methyl-2-oxopentanoate + L-glutamate [RHEA:24801]
  L-valine + 2-oxoglutarate = 3-methyl-2-oxobutanoate + L-glutamate [RHEA:24813]
  L-leucine + 2-oxoglutarate = 4-methyl-2-oxopentanoate + L-glutamate [RHEA:18321]
